One subsystem of sjapgem S.japonica carotenoid curated, a genome-scale metabolic model of Saccharina japonica: 3 reactions and 25 genes.

1. isopentenyl diphosphate isomerase
   isopentenyl diphosphate <=> dimethylallyl diphosphate  (cytosol)
   Genes: (SJ13532) or (SJ15203)

2. geranyl diphosphate synthase
   isopentenyl diphosphate + dimethylallyl diphosphate <=> geranyl diphosphate + diphosphate  (cytosol)
   Genes: (SJ18127) or (SJ09061) or (SJ03479) or (SJ09945) or (SJ07213) or (SJ10418) or (SJ00173) or (SJ10333) or (SJ01234) or (SJ10781) or (SJ00009) or (SJ18424) or (SJ20033) or (SJ15410) or (SJ17982) or (SJ02885) or (SJ18409) or (SJ10346) or (SJ18388) or (SJ04802) or (SJ13532) or (SJ19255) or (SJ20712) or (SJ06255)

3. farnesyl diphosphate synthase
   geranyl diphosphate + isopentenyl diphosphate => (2E,6E)-farnesyl diphosphate + diphosphate  (cytosol)
   Genes: (SJ00173) or (SJ09945) or (SJ20033) or (SJ10346) or (SJ02885)

Subsystem: bisabolene biosynthesis (engineered)